Organism: Cucumis sativus
Source: MapMan bin assignment (MapMan store resource 536)

Genes assigned to this bin (1):
- csav3_7g011550

MapMan bin: Protein biosynthesis > ribosome biogenesis > large ribosomal subunit (LSU) > LSU processome > 60S ribosomal subunit cytoplasmic maturation > rRNA methyltransferase (NOP2)
Identifier: 17.1.2.2.3.6
Parent bin: Protein biosynthesis > ribosome biogenesis > large ribosomal subunit (LSU) > LSU processome > 60S ribosomal subunit cytoplasmic maturation
